Inorganic nutrients metabolism

Organism: Amborella trichopoda
Source: Plant Reactome R-ATR-5368291; GO: metabolic process (GO:0008152)

Inferred computationally, by protein orthology, from the curated rice pathway; names of forms and residue numbers follow that pathway's proteins.

Parent pathway: Metabolism and regulation
Child pathways:
- Ammonia assimilation cycle
- Cyanate degradation
- Nitrate assimilation
- Sulfate activation for sulfonation
- Thiosulfate disproportionation III (rhodanese)
- Response to iron deficiency

Participating genes (sub-pathways included) (29): AMTR_s00024p00112640, AMTR_s00027p00045420, AMTR_s00095p00107410, AMTR_s00103p00133560, AMTR_s00245p00019130, APS1, BCA5, CA2, CYN, GLT1, LOC18423189, LOC18423778, LOC18423781, LOC18425886, LOC18426144, LOC18426164, LOC18430237, LOC18431863, LOC18433902, LOC18434693, LOC18435847, LOC18439245, LOC18439246, LOC18439365, LOC18440614, LOC18444596, LOC18444844, MST1, SAM-2